Glycerophospholipid metabolism - Pediococcus inopinatus
KEGG pathway pio00564
Organism: Pediococcus inopinatus (Prokaryotes > Bacteria > Bacilli > Pediococcus)
The steps and any description are KEGG's general ones. This genome's genes are matched to them by orthology.
Only part of this genome's gene assignments is listed here.
Class: Metabolism > Lipid metabolism

Reactions
* Phosphatidate => CDP-diacylglycerol. CTP + Phosphatidate <=> Diphosphate + CDP-diacylglycerol (R01799, EC 2.7.7.41). Catalysed by phosphatidate cytidylyltransferase: PI20285_04580.
* sn-Glycero-3-phosphocholine => sn-Glycerol 3-phosphate + Choline. sn-Glycero-3-phosphocholine + H2O <=> Choline + sn-Glycerol 3-phosphate (R01030, EC 3.1.4.46). Catalysed by glycerophosphoryl diester phosphodiesterase: PI20285_03575.
* sn-Glycero-3-phosphoethanolamine => Ethanolamine + sn-Glycerol 3-phosphate. sn-Glycero-3-phosphoethanolamine + H2O <=> Ethanolamine + sn-Glycerol 3-phosphate (R01470, EC 3.1.4.46). Catalysed by glycerophosphoryl diester phosphodiesterase: PI20285_03575.
